Carbohydrate-active enzymes of one genome, by CAZy family (locus or protein name [GenBank protein]).
Glycoside Hydrolases (GH) in 46 proteins; GlycosylTransferases (GT) in 43 proteins; Carbohydrate Esterases (CE) in 6 proteins; Carbohydrate-Binding Modules (CBM) in 9 proteins

GH1 (3): D9E71_04285 [QEQ82153.1]; D9E71_05305 [QEQ82336.1]; D9E71_22260 [QEQ85350.1]
GH2 (3): D9E71_10810 (UidA) [QEQ83322.1]; D9E71_03400 (EbgA) [QEQ81993.1]; D9E71_16955 [QEQ84414.1]
GH3 (2): D9E71_13185 (NagZ) [QEQ83730.1]; D9E71_08020 (BglX) [QEQ82834.1]
GH4 (2): D9E71_10210 [QEQ83210.1]; D9E71_20235 (MelA) [QEQ84995.1]
GH13 (4): D9E71_09105 (AmyA) [QEQ83017.1]; D9E71_12190 [QEQ83560.1]; D9E71_00720 (MalS) [QEQ81494.1]; D9E71_19600 (TreC) [QEQ84877.1]
GH23 (4): D9E71_12850 (EmtA) [QEQ83667.1]; D9E71_06050 (MltF) [QEQ82464.1]; D9E71_03985 (MltC) [QEQ85391.1]; D9E71_18930 (SltY) [QEQ84764.1]
GH23+CBM50+CBM50 (1): D9E71_17815 (MltD) [QEQ84565.1]
GH24 (3): D9E71_11085 [QEQ83370.1]; D9E71_17295 [QEQ84475.1]; D9E71_19065 [QEQ84790.1]
GH25 (1): D9E71_08175 [QEQ82863.1]
GH31 (2): D9E71_00240 (YicI) [QEQ81408.1]; D9E71_21475 (YihQ) [QEQ85216.1]
GH32 (1): D9E71_22865 [QEQ85605.1]
GH36 (1): D9E71_22855 [QEQ85603.1]
GH37 (2): D9E71_12830 [QEQ83663.1]; D9E71_01010 (TreF) [QEQ81547.1]
GH63 (1): D9E71_03380 [QEQ81989.1]
GH65 (1): D9E71_12155 (YcjT) [QEQ83554.1]
GH73 (1): D9E71_13310 (FlgJ) [QEQ83755.1]
GH77 (1): D9E71_01700 (MalQ) [QEQ81670.1]
GH102 (1): D9E71_04800 (MltA) [QEQ82242.1]
GH103 (1): D9E71_05380 (MltB) [QEQ82351.1]
GH127 (1): D9E71_00645 [QEQ81479.1]
GH186 (2): D9E71_13470 (MdoG) [QEQ85471.1]; D9E71_11770 [QEQ83485.1]
GHnc (3): D9E71_00725 [QEQ81495.1]; D9E71_22935 [QEQ85616.1]; D9E71_13235 (YceG) [QEQ83740.1]
GT1 (1): D9E71_23375 (IroB) [QEQ85707.1]
GT2 (8): D9E71_07455 (ArnC) [QEQ82729.1]; D9E71_13615 (PgaC) [QEQ83809.1]; D9E71_08435 [QEQ82907.1]; D9E71_13465 (MdoH) [QEQ83785.1]; D9E71_00430 (WaaH) [QEQ81443.1]; D9E71_00395 [QEQ81436.1]; D9E71_00940 (BcsA) [QEQ81535.1]; D9E71_16875 [QEQ84400.1]
GT2+GT25 (1): D9E71_17620 [QEQ84532.1]
GT4 (6): D9E71_08420 [QEQ82904.1]; D9E71_08515 [QEQ82921.1]; D9E71_08405 [QEQ82901.1]; D9E71_08410 [QEQ82902.1]; D9E71_08520 [QEQ82922.1]; D9E71_00365 [QEQ81430.1]
GT4+GT4 (1): D9E71_08510 (WbdA) [QEQ82920.1]
GT5 (1): D9E71_01625 (GlgA) [QEQ81657.1]
GT8 (3): D9E71_00375 (WaaO) [QEQ81432.1]; D9E71_00390 [QEQ81435.1]; D9E71_00380 [QEQ81433.1]
GT9 (3): D9E71_00360 (RfaQ) [QEQ81429.1]; D9E71_00410 (RfaF) [QEQ81439.1]; D9E71_00405 (RfaC) [QEQ81438.1]
GT19 (1): D9E71_17965 (LpxB) [QEQ84589.1]
GT20 (1): D9E71_09295 (OtsA) [QEQ83045.1]
GT26 (1): D9E71_21885 (RffM) [QEQ85287.1]
GT28 (1): D9E71_18420 (MurG) [QEQ84676.1]
GT30 (1): D9E71_00355 [QEQ81428.1]
GT35 (2): D9E71_01695 (MalP) [QEQ81669.1]; D9E71_01630 [QEQ81658.1]
GT51 (4): D9E71_01800 (MrcA) [QEQ81690.1]; D9E71_02720 (MtgA) [QEQ81862.1]; D9E71_06245 (PbpC) [QEQ82502.1]; D9E71_18135 (MrcB) [QEQ84621.1]
GT56 (1): D9E71_21895 (RffT) [QEQ85289.1]
GT83 (1): D9E71_07440 (ArnT) [QEQ82727.1]
GT119 (2): D9E71_15665 (MrdB) [QEQ84173.1]; D9E71_18425 (FtsW) [QEQ84677.1]
GT120 (1): D9E71_21890 (WzyE) [QEQ85288.1]
GT121 (1): D9E71_00400 [QEQ81437.1]
GTnc (1): D9E71_16010 (NrfB) [QEQ84240.1]
CE4+GH153 (1): D9E71_13610 (PgaB) [QEQ83808.1]
CE8 (1): D9E71_14960 [QEQ84062.1]
CE9 (2): D9E71_15455 (NagA) [QEQ84141.1]; D9E71_03090 (NagA) [QEQ81932.1]
CE11 (1): D9E71_18390 (LpxC) [QEQ84670.1]
CEnc (1): D9E71_10215 (ChbG) [QEQ83211.1]
CBM5+CBM5+CBM5+CBM5+CBM5+GH18 (1): D9E71_02095 (ChiA) [QEQ81748.1]
CBM34+GH13 (1): D9E71_16685 (MalZ) [QEQ84366.1]
CBM48+GH13 (2): D9E71_01615 (GlgX) [QEQ81655.1]; D9E71_01610 (GlgB) [QEQ81654.1]
CBM50 (4): D9E71_05555 (KbP) [QEQ82381.1]; D9E71_04470 [QEQ82188.1]; D9E71_05165 (NlpD) [QEQ82309.1]; D9E71_09570 (MepM) [QEQ83092.1]

The entry described above is Escherichia coli CVM N17EC0320.